dTMP de novo biosynthesis (mitochondrial)

Organism: Solanum lycopersicum
Source: TomatoCyc table of 20230103 (computationally predicted pathway/genome database)

Reaction steps:
1. a 7,8-dihydrofolate + NADPH + H+ => a tetrahydrofolate + NADP+ (EC 1.5.1.3; DIHYDROFOLATEREDUCT-RXN)
   enzyme: dihydrofolate reductase, encoded by Solyc01g109830.3, Solyc06g060570.3
   follows step 3
2. L-serine + a tetrahydrofolate <=> glycine + a 5,10-methylenetetrahydrofolate + H2O (EC 2.1.2.1; GLYOHMETRANS-RXN)
   enzyme: 5,10-methylenetetrahydrofolate:glycine hydroxymethyltransferase, encoded by Solyc01g104000.3, Solyc02g091560.3, Solyc04g076790.3, Solyc05g053810.3, Solyc08g065490.3, Solyc12g095930.2, Solyc12g098490.2
3. a 5,10-methylenetetrahydrofolate + dUMP => dTMP + a 7,8-dihydrofolate (EC 2.1.1.45; THYMIDYLATESYN-RXN)
   enzyme: thymidylate synthase, encoded by Solyc01g109830.3

Genes (9): Solyc01g109830, Solyc06g060570, Solyc01g104000, Solyc02g091560, Solyc04g076790, Solyc05g053810, Solyc08g065490, Solyc12g095930, Solyc12g098490

Identifier: PWY66-385
Pathway class: Nucleoside and Nucleotide Biosynthesis
Evidence in the reference record: computational
